Cellular respiration > oxidative phosphorylation > ATP synthase complex > assembly > chaperone (ATP11)
Eucalyptus grandis, MapMan bin assignment (PLAZA 5.0)

Identifier: 2.4.6.3.2
Parent bin: Cellular respiration > oxidative phosphorylation > ATP synthase complex > assembly

Genes assigned to this bin (1):
- LOC104440962 (ATP synthase mitochondrial F1 complex assembly factor 1)
